Organism: Homo sapiens
Evidence: text mining, prediction, high-throughput screens or automatic expansion of pathway diagrams; not curated as such by hand

Text-mined or predicted regulation:
- Transcription factors without a cited paper, each regulates transcription of [this gene product]: CEBPA, CTCF, ESR1, FOS, HNF4A, STAT1, ZNF263 [PAZAR, DoRothEA confidence D]; GATA6, NR1H2 [ReMap, DoRothEA confidence D]; NFYB [HOCOMOCO, ReMap, DoRothEA confidence C]; TFAP2C [ENCODE-proximal, PAZAR, DoRothEA confidence D]

Target: DLG3
Identifier: Q92796
Protein name: MAGUK scaffold protein DLG3